Pathway: Base excision repair - Cyanobium sp. NIES-981
KEGG pathway cyi03410
Organism: Cyanobium sp. NIES-981 (Prokaryotes > Bacteria > Cyanobacteriota > Cyanobium)
The steps and any description are KEGG's general ones. This genome's genes are matched to them by orthology.
Class: Genetic Information Processing > Replication and repair

Base excision repair (BER) is the predominant DNA damage repair pathway for the processing of small base lesions, derived from oxidation and alkylation damages. BER is normally defined as DNA repair initiated by lesion-specific DNA glycosylases and completed by either of the two sub-pathways: short-patch BER where only one nucleotide is replaced and long-patch BER where 2-13 nucleotides are replaced. Each sub-pathway of BER relies on the formation of protein complexes that assemble at the site of the DNA lesion and facilitate repair in a coordinated fashion. This process of complex formation appears to provide an increase in specificity and efficiency to the BER pathway, thereby facilitating the maintenance of genome integrity by preventing the accumulation of highly toxic repair intermediates.

Genes:
nth (CBM981_1508): DNA glycosylase and apyrimidinic (AP) lyase (endonuclease III) [K10773; EC 3.2.2.-, 4.2.99.18]
mutY (CBM981_2303): A/G-specific adenine glycosylase [K03575; EC 3.2.2.31]
CBM981_1934: putative 3-methyladenine DNA glycosylase [K03652; EC 3.2.2.21]
mutM (CBM981_1745): Formamidopyrimidine-DNA glycosylase [K10563; EC 3.2.2.23, 4.2.99.18]
CBM981_0212: Bacteriophage-type DNA polymerase N-terminal domain protein [K21929; EC 3.2.2.27]
xth (CBM981_0067): Exodeoxyribonuclease III [K01142; EC 3.1.11.2]
polA (CBM981_0015): DNA polymerase I [K02335; EC 2.7.7.7]
recJ (CBM981_0241): Single-stranded-DNA-specific exonuclease RecJ [K07462; EC 3.1.-.-]
ligA (CBM981_2142): DNA ligase [K01972; EC 6.5.1.2]
